A KEGG organism pathway
Organism: Prosopis cineraria (Eukaryotes > Plants > Eudicots > Pea family)
Derived from the reference map by orthology, which does not show that the pathway is active here.

[Reactions]
* Cadaverine => 5-Aminopentanal. Cadaverine + H2O + Oxygen <=> 5-Aminopentanal + Ammonia + Hydrogen peroxide (R06740, EC 1.4.3.21). Catalysed by primary-amine oxidase: 129307478, 129308054, 129308208, 129320618, 129322342, 129300147.
* L-Phenylalanine <=> Phenylpyruvate. L-Phenylalanine + 2-Oxoglutarate <=> Phenylpyruvate + L-Glutamate (R00694, EC 2.6.1.1, 2.6.1.5). Catalysed by aspartate aminotransferase, chloroplastic: 129318201; tyrosine aminotransferase: 129312317, 129312928, 129313792, 129314505; aspartate aminotransferase, cytoplasmic: 129294138; aspartate aminotransferase, mitochondrial: 129315769, 129290435; bifunctional aspartate aminotransferase and glutamate/aspartate-prephenate aminotransferase: 129320331.
* N-Methylputrescine => 1-Methylpyrrolinium. N-Methylputrescine + Oxygen + H+ <=> 1-Methylpyrrolinium + Hydrogen peroxide + Ammonia (R04027, EC 1.4.3.21). Catalysed by primary-amine oxidase: 129307478, 129308054, 129308208, 129320618, 129322342, 129300147.
* Tropinone => Tropine. Tropine + NADP+ <=> Tropinone + NADPH + H+ (R02832, EC 1.1.1.206). Catalysed by tropinone reductase I: 129294289, 129302355, 129302357, 129302358, 129303302, 129289945, 129303762, 129315912, 129290482.

[Other genes on the map]
* 129308258: chalcone synthase 1-like [K00660; EC 2.3.1.74]
* 129308259: chalcone synthase 3-like [K00660; EC 2.3.1.74]
* 129308260: chalcone synthase 1 [K00660; EC 2.3.1.74]
* 129308668: chalcone synthase 1-like [K00660; EC 2.3.1.74]
* 129309102: chalcone synthase 1-like [K00660; EC 2.3.1.74]
* 129311007: chalcone synthase [K00660; EC 2.3.1.74]

Name of this pathway: Tropane, piperidine and pyridine alkaloid biosynthesis - Prosopis cineraria
KEGG pathway pcin00960
Class: Metabolism > Biosynthesis of other secondary metabolites
